Organism: Spizellomyces punctatus DAOM BR117. Proteins placed by automatic annotation (unreviewed entries).

Sub-pathway: D-glyceraldehyde 3-phosphate and glycerone phosphate from D-glucose
Step 1 of 4: hexokinase (EC 2.7.1.1); glucokinase (EC 2.7.1.2). Genes: SPPG_02373 (A0A0L0HQD5), SPPG_00973 (A0A0L0HRJ0)
  D-glucose + ATP = D-glucose 6-phosphate + ADP + H(+) [RHEA:17825]
  a D-hexose + ATP = a D-hexose 6-phosphate + ADP + H(+) [RHEA:22740]
  D-fructose + ATP = D-fructose 6-phosphate + ADP + H(+) [RHEA:16125]
Step 2 of 4: glucose-6-phosphate isomerase (EC 5.3.1.9). Genes: pgi (SPPG_03907, A0A0L0HH54)
  alpha-D-glucose 6-phosphate = beta-D-fructose 6-phosphate [RHEA:11816]
Step 3 of 4: 6-phosphofructokinase (EC 2.7.1.11). Genes: SPPG_07901 (A0A0L0H7M3)
  beta-D-fructose 6-phosphate + ATP = beta-D-fructose 1,6-bisphosphate + ADP + H(+) [RHEA:16109]
Step 4 of 4: fructose-bisphosphate aldolase (EC 4.1.2.13). Genes: SPPG_04180 (A0A0L0HJU9), SPPG_03200 (A0A0L0HKM4)
  beta-D-fructose 1,6-bisphosphate = D-glyceraldehyde 3-phosphate + dihydroxyacetone phosphate [RHEA:14729]

Sub-pathway: D-glyceraldehyde 3-phosphate from glycerone phosphate
Step 1 of 1: triose-phosphate isomerase (EC 5.3.1.1). Genes: SPPG_01012 (A0A0L0HQ32)
  D-glyceraldehyde 3-phosphate = dihydroxyacetone phosphate [RHEA:18585]

Sub-pathway: pyruvate from D-glyceraldehyde 3-phosphate
Step 1 of 5: glyceraldehyde-3-phosphate dehydrogenase (phosphorylating) (EC 1.2.1.12); glyceraldehyde-3-phosphate dehydrogenase (NAD(P)(+)) (phosphorylating) (EC 1.2.1.59). Genes: SPPG_01243 (A0A0L0HRS4)
  D-glyceraldehyde 3-phosphate + phosphate + NAD(+) = (2R)-3-phospho-glyceroyl phosphate + NADH + H(+) [RHEA:10300]
Step 1 of 5: glyceraldehyde-3-phosphate dehydrogenase (phosphorylating) (EC 1.2.1.12); glyceraldehyde-3-phosphate dehydrogenase (NAD(P)(+)) (phosphorylating) (EC 1.2.1.59). Genes: SPPG_01726 (A0A0L0HNL9)
  D-glyceraldehyde 3-phosphate + phosphate + NAD(+) = (2R)-3-phospho-glyceroyl phosphate + NADH + H(+) [RHEA:10300]
  D-glyceraldehyde 3-phosphate + phosphate + NADP(+) = (2R)-3-phospho-glyceroyl phosphate + NADPH + H(+) [RHEA:10296]
Step 3 of 5: phosphoglycerate mutase (2,3-diphosphoglycerate-dependent) (EC 5.4.2.11); phosphoglycerate mutase (2,3-diphosphoglycerate-independent) (EC 5.4.2.12). Genes: SPPG_00506 (A0A0L0HV99)
  (2R)-2-phosphoglycerate = (2R)-3-phosphoglycerate [RHEA:15901]
Step 5 of 5: pyruvate kinase (EC 2.7.1.40). Genes: SPPG_07716 (A0A0L0H7L3), SPPG_06764 (A0A0L0HA40), SPPG_02736 (A0A0L0HMC4)
  pyruvate + ATP = phosphoenolpyruvate + ADP + H(+) [RHEA:18157]

Not placed at a step:
Other members. Genes: SPPG_00543 (A0A0L0HUN5)

Pathway: glycolysis (carbohydrate degradation) in Spizellomyces punctatus DAOM BR117.
